DDR1: predicted functional interactions
Reactome functional interaction network. Organism: Homo sapiens.

DDR1 has a predicted functional interaction (classifier score) with DDR2 (0.93), EPHA2 (0.91), ERBB3 (0.91).